Protein homeostasis > ubiquitin-proteasome system > ubiquitin-fold protein deconjugation
Allium sativum, MapMan bin assignment (PLAZA 5.0)

Identifier: 19.2.3
Parent bin: Protein homeostasis > ubiquitin-proteasome system
Child terms with annotated genes: Protein homeostasis > ubiquitin-proteasome system > ubiquitin-fold protein deconjugation > ubiquitin deconjugation (52); Protein homeostasis > ubiquitin-proteasome system > ubiquitin-fold protein deconjugation > SUMO deconjugation (6); Protein homeostasis > ubiquitin-proteasome system > ubiquitin-fold protein deconjugation > RUB deconjugation (19); Protein homeostasis > ubiquitin-proteasome system > ubiquitin-fold protein deconjugation > UFM deconjugation (2)

Protein homeostasis > ubiquitin-proteasome system > ubiquitin-fold protein deconjugation > ubiquitin deconjugation (52):
Asa0G04203, Asa0G05005, Asa0G05006, Asa1G03044, Asa1G03635, Asa1G04219, Asa2G00611, Asa2G00958, Asa2G01618, Asa2G02323, Asa2G04880, Asa2G06091, Asa2G06508, Asa2G06597, Asa3G00656, Asa3G01039, Asa3G02308, Asa3G03389, Asa3G04217, Asa4G00025, Asa4G00236, Asa4G02858, Asa4G03263, Asa4G05254, Asa4G06009,
Asa5G00192, Asa5G02041, Asa5G03066, Asa5G03089, Asa5G03147, Asa5G05164, Asa6G02005, Asa6G05271, Asa7G00946, Asa7G02770, Asa7G03660, Asa7G03980, Asa7G04023, Asa7G05317, Asa7G05731, Asa7G07267, Asa8G00145, Asa8G00858, Asa8G01805, Asa8G02261, Asa8G02269, Asa8G02653, Asa8G02918, Asa8G02919, Asa8G04787,
Asa8G05082, Asa8G05565

Protein homeostasis > ubiquitin-proteasome system > ubiquitin-fold protein deconjugation > SUMO deconjugation (6):
- Asa8G02154
- Asa4G05600
- Asa6G06592
- Asa8G05576
- Asa1G03930
- Asa5G03248

Protein homeostasis > ubiquitin-proteasome system > ubiquitin-fold protein deconjugation > RUB deconjugation (19):
Asa1G03635, Asa1G04219, Asa2G04630, Asa2G04634, Asa2G05303, Asa2G06217, Asa3G00017, Asa3G00656, Asa4G05039, Asa4G05082, Asa5G00192, Asa5G01372, Asa5G02041, Asa5G03102, Asa6G04802, Asa7G02211, Asa7G02213, Asa7G05021, Asa7G06903

Protein homeostasis > ubiquitin-proteasome system > ubiquitin-fold protein deconjugation > UFM deconjugation (2):
Asa5G00464, Asa5G00465
